Organism: Patagioenas fasciata monilis. Proteins placed by automatic annotation (unreviewed entries).

Sub-pathway: phosphatidylethanolamine from CDP-diacylglycerol
Step 2 of 2: phosphatidylserine decarboxylase (EC 4.1.1.65). Genes: PISD (AV530_018304, A0A1V4JRC6)
  a 1,2-diacyl-sn-glycero-3-phospho-L-serine + H(+) = a 1,2-diacyl-sn-glycero-3-phosphoethanolamine + CO2 [RHEA:20828]

Not placed at a step:
Other members. Genes: PCYT2 (AV530_014158, A0A1V4K8F8)

Pathway: phosphatidylethanolamine biosynthesis (phospholipid metabolism) in Patagioenas fasciata monilis.
